Formaldehyde degradation in Zymoseptoria brevis

Class: One-carbon metabolism. Proteins placed by automatic annotation (unreviewed entries).

Sub-pathway: formate from formaldehyde (glutathione route)
Step 1 of 3: S-(hydroxymethyl)glutathione synthase (EC 4.4.1.22). Genes: TI39_contig5842g00016 (A0A0F4G5F0)
  S-(hydroxymethyl)glutathione = glutathione + formaldehyde [RHEA:22488]
